AGORA2 Clostridium innocuum I46: Vitamin B2 metabolism
Organism: Clostridium innocuum I46
10 reactions and 7 genes.

reaction | equation | compartment | EC | gene rule | PMID
DB4PS: 3,4-Dihydroxy-2-butanone-4-phosphate synthase | D-ribulose 5-phosphate(2-) => 3,4-dihydroxy-2-butanone 4-phosphate + Formate + H+ | cytosol | 4.1.99.12 | Clostridium_innocuum_I46__.RAST.CDS.7 and Clostridium_innocuum_I46__.RAST.CDS.7 | -
RBFSa: riboflavin synthase | 4-(1-D-Ribitylamino)-5-aminouracil + 3,4-dihydroxy-2-butanone 4-phosphate => 6,7-Dimethyl-8-(1-D-ribityl)lumazine + 2 H2O + phosphate | cytosol | 2.5.1.9 | Clostridium_innocuum_I46__.RAST.CDS.6 | -
RBFSb: riboflavin synthase | 2 6,7-Dimethyl-8-(1-D-ribityl)lumazine => 4-(1-D-Ribitylamino)-5-aminouracil + Riboflavin | cytosol | 2.5.1.9 | Clostridium_innocuum_I46__.RAST.CDS.8 | -
RBFK: Riboflavin Kinase | ATP + Riboflavin => ADP + FMN + H+ | cytosol | 2.7.1.26 | Clostridium_innocuum_I46__.RAST.CDS.1088 and Clostridium_innocuum_I46__.RAST.CDS.1088 | -
FMNAT: FMN Adenylyltransferase | ATP + FMN + H+ => FAD + Diphosphate | cytosol | 2.7.7.2 | Clostridium_innocuum_I46__.RAST.CDS.1088 and Clostridium_innocuum_I46__.RAST.CDS.1088 | -
GTPCII: GTP cyclohydrolase II | GTP + 3 H2O => 2,5-Diamino-6-hydroxy-4-(5-phosphoribosylamino)-pyrimidine + Formate + 2 H+ + Diphosphate | cytosol | 3.5.4.25 | Clostridium_innocuum_I46__.RAST.CDS.7 | -
DHPPDA: diaminohydroxyphosphoribosylaminopyrimidine deaminase | 2,5-Diamino-6-hydroxy-4-(5-phosphoribosylamino)-pyrimidine + H2O + H+ => 5-Amino-6-(5-phosphoribosylamino)uracil + Ammonium | cytosol | 3.5.4.26 | Clostridium_innocuum_I46__.RAST.CDS.9 and Clostridium_innocuum_I46__.RAST.CDS.9 | -
APRAUR: 5-amino-6-(5-phosphoribosylamino)uracil reductase | 5-Amino-6-(5-phosphoribosylamino)uracil + H+ + NADPH => 5-Amino-6-(5-phosphoribitylamino)uracil + NADP+ | cytosol | 1.1.1.193 | Clostridium_innocuum_I46__.RAST.CDS.9 | -
GTPDPK: GTP diphosphokinase | ATP + GTP => AMP + Guanosine 3-diphosphate 5-triphosphate + H+ | cytosol | 2.7.6.5 | Clostridium_innocuum_I46__.RAST.CDS.683 | -
NTD5_a: 5-Nucleotidase (dTMP) | H2O + NMN => phosphate + N-Ribosylnicotinamide | cytosol | 3.1.3.35, 3.1.3.5, 3.1.3.89 | Clostridium_innocuum_I46__.RAST.CDS.1084 | -

Genes: Clostridium_innocuum_I46__.RAST.CDS.9, Clostridium_innocuum_I46__.RAST.CDS.7, Clostridium_innocuum_I46__.RAST.CDS.1088, Clostridium_innocuum_I46__.RAST.CDS.683, Clostridium_innocuum_I46__.RAST.CDS.1084, Clostridium_innocuum_I46__.RAST.CDS.6, Clostridium_innocuum_I46__.RAST.CDS.8